Riboflavin biosynthesis in Iodidimonas nitroreducens

Class: Cofactor biosynthesis. Proteins placed by automatic annotation (unreviewed entries).

Sub-pathway: 2-hydroxy-3-oxobutyl phosphate from D-ribulose 5-phosphate
Step 1 of 1: 3,4-dihydroxy-2-butanone-4-phosphate synthase (EC 4.1.99.12). Genes: ribB (JCM17846_32990, A0A5A7NCF9)
  D-ribulose 5-phosphate = (2S)-2-hydroxy-3-oxobutyl phosphate + formate + H(+) [RHEA:18457]

Sub-pathway: 5-amino-6-(D-ribitylamino)uracil from GTP
Step 1 of 4: GTP cyclohydrolase II (EC 3.5.4.25). Genes: ribA (JCM17846_01020, A0A5A7N4V7)
  GTP + 4 H2O = 2,5-diamino-6-hydroxy-4-(5-phosphoribosylamino)-pyrimidine + formate + 2 phosphate + 3 H(+) [RHEA:23704]
Step 2 of 4: diaminohydroxyphosphoribosylaminopyrimidine deaminase (EC 3.5.4.26); 5-amino-6-(5-phosphoribosylamino)uracil reductase (EC 1.1.1.193). Genes: JCM17846_32970 (A0A5A7NDA9)
  2,5-diamino-6-hydroxy-4-(5-phosphoribosylamino)-pyrimidine + H2O + H(+) = 5-amino-6-(5-phospho-D-ribosylamino)uracil + NH4(+) [RHEA:21868]
  5-amino-6-(5-phospho-D-ribitylamino)uracil + NADP(+) = 5-amino-6-(5-phospho-D-ribosylamino)uracil + NADPH + H(+) [RHEA:17845]

Sub-pathway: riboflavin from 2-hydroxy-3-oxobutyl phosphate and 5-amino-6-(D-ribitylamino)uracil
Step 1 of 2: 6,7-dimethyl-8-ribityllumazine synthase (EC 2.5.1.78). Genes: ribH1 (JCM17846_33000, A0A5A7NBZ2)
  (2S)-2-hydroxy-3-oxobutyl phosphate + 5-amino-6-(D-ribitylamino)uracil = 6,7-dimethyl-8-(1-D-ribityl)lumazine + phosphate + 2 H2O + H(+) [RHEA:26152]
